Pathway: Protein export - Pantoea phytobeneficialis
KEGG pathway ppho03060
Organism: Pantoea phytobeneficialis (Prokaryotes > Bacteria > Enterobacteria > Pantoea)
Derived from the reference map by orthology, which does not show that the pathway is active here.
Class: Genetic Information Processing > Folding, sorting and degradation

## Genes
  CTZ24_18440: preprotein translocase subunit SecY [K03076]
  CTZ24_01125: preprotein translocase subunit SecE [K03073]
  CTZ24_02610: preprotein translocase subunit SecG [K03075]
  secD (CTZ24_04730): protein translocase subunit SecD [K03072]
  secF (CTZ24_04735): protein translocase subunit SecF [K03074]
  CTZ24_04725: preprotein translocase subunit YajC [K03210]
  CTZ24_00075: membrane protein insertase YidC [K03217]
  CTZ24_03525: preprotein translocase subunit SecA [K03070; EC 7.4.2.8]
  CTZ24_19770: protein-export chaperone SecB [K03071]
  CTZ24_03520: secA regulator SecM [K13301]
  CTZ24_13230: signal recognition particle protein [K03106; EC 3.6.5.4]
  ffs (CTZ24_04975): signal recognition particle sRNA small type [K01983]
  CTZ24_01385: signal recognition particle-docking protein FtsY [K03110]
  CTZ24_00995: twin-arginine translocase TatA/TatE family subunit [K03116]
  CTZ24_01000: twin-arginine translocase subunit TatB [K03117]
  tatC (CTZ24_01005): twin-arginine translocase subunit TatC [K03118]
  CTZ24_05465: twin-arginine translocase subunit TatA [K03425]
  CTZ24_13720: signal peptidase I [K03100; EC 3.4.21.89]
  lspA (CTZ24_03285): lipoprotein signal peptidase [K03101; EC 3.4.23.36]
